Pathway: beta-Lactam resistance - Sulfitobacter dubius
KEGG pathway sdub01501
Organism: Sulfitobacter dubius (Prokaryotes > Bacteria > Alphaproteobacteria > Sulfitobacter)
Derived from the reference map by orthology, which does not show that the pathway is active here.
Only part of this genome's gene assignments is listed here.
Class: Human Diseases > Drug resistance: antimicrobial

Interactions and regulation (reference wiring, genes placed by orthology):
- Key: -> activation, -| inhibition, => induced expression, =| repressed expression, --- binding, -+- dissociation, ..> indirect effect, -/- lost interaction, ... state change.
- blaOXA -| beta-Lactam antibiotics
- beta-Lactam antibiotics -| mrdA; R1T39_05775 [ftsI]; the complex of R1T39_03270 [acrB] + R1T39_03275 [acrA] group (R1T39_03275 [acrA], R1T39_14255 [acrA], R1T39_17095 [acrA], R1T39_17510 [acrA])
- beta-Lactam antibiotics -> oppB (indirect effect)
- oppB -> nagZ (indirect effect)

Genes:
- nagZ (R1T39_02505): beta-N-acetylhexosaminidase [K01207; EC 3.2.1.52]
- R1T39_03275: efflux RND transporter periplasmic adaptor subunit [K03585]
- R1T39_14255: efflux RND transporter periplasmic adaptor subunit [K03585]
- R1T39_17095: efflux RND transporter periplasmic adaptor subunit [K03585]
- R1T39_17510: efflux RND transporter periplasmic adaptor subunit [K03585]
- R1T39_05775: penicillin-binding protein 2 [K03587; EC 3.4.16.4]
- mrdA (R1T39_12895): penicillin-binding protein 2 [K05515; EC 3.4.16.4]
- oppB (R1T39_17385): oligopeptide transport system permease protein [K15581]
- blaOXA (R1T39_09835): beta-lactamase class D [K17838; EC 3.5.2.6]
- R1T39_03270: efflux RND transporter permease subunit [K18138]
